Protoporphyrin-IX biosynthesis in Coleophoma crateriformis

Class: Porphyrin-containing compound metabolism. Proteins placed by automatic annotation (unreviewed entries).

Sub-pathway: 5-aminolevulinate from glycine
Step 1 of 1: 5-aminolevulinate synthase (EC 2.3.1.37). Genes: BP5796_11628 (A0A3D8QDU7)
  succinyl-CoA + glycine + H(+) = 5-aminolevulinate + CO2 + CoA [RHEA:12921]

Sub-pathway: coproporphyrinogen-III from 5-aminolevulinate
Step 1 of 4: porphobilinogen synthase (EC 4.2.1.24). Genes: BP5796_02500 (A0A3D8SYD6)
  2 5-aminolevulinate = porphobilinogen + 2 H2O + H(+) [RHEA:24064]
Step 2 of 4: hydroxymethylbilane synthase (EC 2.5.1.61). Genes: BP5796_00393 (A0A3D8T7X4)
  4 porphobilinogen + H2O = hydroxymethylbilane + 4 NH4(+) [RHEA:13185]
Step 4 of 4: uroporphyrinogen decarboxylase (EC 4.1.1.37). Genes: BP5796_05986 (A0A3D8RWB9)
  uroporphyrinogen III + 4 H(+) = coproporphyrinogen III + 4 CO2 [RHEA:19865]
  uroporphyrinogen I + 4 H(+) = coproporphyrinogen I + 4 CO2 [RHEA:31239]

Sub-pathway: protoporphyrin-IX from protoporphyrinogen-IX
Step 1 of 1: protoporphyrinogen oxidase (EC 1.3.3.4). Genes: BP5796_05928 (A0A3D8RVS0)
  protoporphyrinogen IX + 3 O2 = protoporphyrin IX + 3 H2O2 [RHEA:25576]

Not placed at a step:
Other members. Genes: BP5796_07194 (A0A3D8RI78), BP5796_04586 (A0A3D8S9S7)
